# Ubiquinone and other terpenoid-quinone biosynthesis - Candidatus Methylopumilus rimovensis
KEGG pathway mrk00130
Organism: Candidatus Methylopumilus rimovensis (Prokaryotes > Bacteria > Betaproteobacteria > Methylopumilus)
The steps and any description are KEGG's general ones. This genome's genes are matched to them by orthology.
Only part of this genome's gene assignments is listed here.
Class: Metabolism > Metabolism of cofactors and vitamins

Reactions:
* 2-Methoxy-6-all-trans-polyprenyl-1,4-benzoquinol => 5-Methoxy-2-methyl-3-(all-trans-polyprenyl)benzene-1,4-diol. S-Adenosyl-L-methionine + 2-Methoxy-6-all-trans-polyprenyl-1,4-benzoquinol <=> S-Adenosyl-L-homocysteine + 5-Methoxy-2-methyl-3-(all-trans-polyprenyl)benzene-1,4-diol (R09737, EC 2.1.1.201). Catalysed by demethylmenaquinone methyltransferase / 2-methoxy-6-polyprenyl-1,4-benzoquinol methylase: FIT61_01905.
* Demethylmenaquinol => Menaquinol. Demethylmenaquinol + S-Adenosyl-L-methionine <=> Menaquinol + S-Adenosyl-L-homocysteine (R09736, EC 2.1.1.163). Catalysed by demethylmenaquinone methyltransferase / 2-methoxy-6-polyprenyl-1,4-benzoquinol methylase: FIT61_01905.
* 2-Polyprenyl-6-hydroxyphenol => 2-Polyprenyl-6-methoxyphenol. 2-Polyprenyl-6-hydroxyphenol + S-Adenosyl-L-methionine <=> 2-Polyprenyl-6-methoxyphenol + S-Adenosyl-L-homocysteine (R08769, EC 2.1.1.222). Catalysed by 2-polyprenyl-6-hydroxyphenyl methylase / 3-demethylubiquinone-9 3-methyltransferase: ubiG (FIT61_02930).
* 3-Demethylubiquinol => Ubiquinol. S-Adenosyl-L-methionine + 3-Demethylubiquinol <=> S-Adenosyl-L-homocysteine + Ubiquinol (R12657, EC 2.1.1.64). Catalysed by 2-polyprenyl-6-hydroxyphenyl methylase / 3-demethylubiquinone-9 3-methyltransferase: ubiG.
* Phylloquinone => Phylloquinol. Phylloquinone + NADH + H+ <=> Phylloquinol + NAD+ (R03816, EC 1.6.5.2). Catalysed by NAD(P)H dehydrogenase (quinone): wrbA (FIT61_04615).
* Menaquinone => Menaquinol. Menaquinone + H+ + NADH <=> Menaquinol + NAD+ (R02964, EC 1.6.5.2). Catalysed by NAD(P)H dehydrogenase (quinone): wrbA.
* 2-Polyprenyl-6-methoxy-1,4-benzoquinone + S-Adenosyl-L-methionine <=> 2-Polyprenyl-3-methyl-6-methoxy-1,4-benzoquinone + S-Adenosyl-L-homocysteine (R08774). Catalysed by demethylmenaquinone methyltransferase / 2-methoxy-6-polyprenyl-1,4-benzoquinol methylase: FIT61_01905.
